Organism: Marinobacterium halophilum. Proteins placed by automatic annotation (unreviewed entries).

Sub-pathway: ppGpp from GDP
Step 1 of 1: guanosine-3',5'-bis(diphosphate) 3'-diphosphatase (EC 3.1.7.2). Genes: CLV44_108150 (A0A2P8EY80)
  guanosine 3',5'-bis(diphosphate) + H2O = GDP + diphosphate + H(+) [RHEA:14253]

Pathway: ppGpp biosynthesis (purine metabolism) in Marinobacterium halophilum.
